Amino acid metabolism > biosynthesis > glutamate family > glutamate-derived amino acids > gamma-aminobutyrate (GABA)
Capsicum annuum, MapMan bin assignment (PLAZA 5.0)

Identifier: 4.1.1.1.3
Parent bin: Amino acid metabolism > biosynthesis > glutamate family > glutamate-derived amino acids
Child terms with annotated genes: Amino acid metabolism > biosynthesis > glutamate family > glutamate-derived amino acids > gamma-aminobutyrate (GABA) > glutamate decarboxylase (4)

Amino acid metabolism > biosynthesis > glutamate family > glutamate-derived amino acids > gamma-aminobutyrate (GABA) > glutamate decarboxylase (4):
CAN.G222.172 CAN.G282.89 CAN.G449.10 CAN.G637.10
